2609963.3 (emmamglass/ProbioticsAndWomensHealth): One carbon pool by folate
Organism: Haemophilus seminalis
15 reactions and 13 genes.
The model file names no subsystems; reactions are grouped by the subsystem or pathway that their identifiers have in BiGG, VMH, KEGG or MetaCyc, so a group may be only a fragment of its pathway.
Gene identifiers with a prefix, such as hif:HIBPF_14500, appear to be sequence matches in KEGG and can belong to other species.

reaction | equation | compartment | EC | gene rule | PMID
rxn32228_c: 5-Formyltetrahydrofolate Cyclo-Ligase | 5-Formyltetrahydrofolate + ATP -> 5-10-Methenyltetrahydrofolate + ADP + Phosphate | cytosol | 6.3.3.2 | hif:HIBPF_14500 | -
rxn35343_c: N2-Formyl-N1-(5-phospho-D-ribosyl)glycinamide formyltransferase | 2 H+ + Tetrahydrofolate + N-Formyl-GAR <-> H2O + 5-10-Methenyltetrahydrofolate + GAR | cytosol | 2.1.2.2 | hpr:PARA_06080 or hay:C3V42_06570 or hay:C3V42_03930 | -
rxn35246_c: Methenyltetrahydrofolate Cyclohydrolase | H+ + 10-Formyltetrahydrofolate <-> H2O + 5-10-Methenyltetrahydrofolate | cytosol | 3.5.4.9 | hay:C3V42_03910 | -
rxn32777_c: Methylenetetrahydrofolate Dehydrogenase (Nadp+) | NADPH + 5-10-Methenyltetrahydrofolate <-> NADP + 5-10-Methylenetetrahydrofolate | cytosol | 1.5.1.5 | hay:C3V42_03910 | -
rxn35346_c: 5-Methyltetrahydrofolate:Nad+ Oxidoreductase | 5-10-Methylenetetrahydrofolate + NADH + H+ <-> NAD + 5-Methyltetrahydrofolate | cytosol | 1.5.1.20 | hay:C3V42_00065 | -
rxn31870_c: 5,10-methylenetetrahydrofolate reductase (FADH)-(NADP) | NADPH + H+ + 5-10-Methylenetetrahydrofolate <-> NADP + 5-Methyltetrahydrofolate | cytosol | 1.5.1.20 | hay:C3V42_00065 | -
rxn24149_c: RXN-6321 | H+ + 5-Formyltetrahydrofolate -> H2O + 5-10-Methenyltetrahydrofolate | cytosol | 2.1.2.10 | bsed:DN745_17140 | -
rxn12649_c: 5,6,7,8-Tetrahydrofolate:Nadp+ Oxidoreductase | Folate + 2 NADPH + 2 H+ <-> 2 NADP + Tetrahydrofolate | cytosol | 1.5.1.3 | hay:C3V42_05920 or this:HZT40_08735 | -
rxn30104_c: 5,6,7,8-tetrahydrofolate:NADP+ oxidoreductase | NADP + Tetrahydrofolate <-> NADPH + H+ + Dihydrofolate | cytosol | 1.5.1.3 | hay:C3V42_05920 or this:HZT40_08735 | -
rxn01601_c: Dihydrofolate:NAD+ oxidoreductase | Dihydrofolate + NAD <-> NADH + H+ + Folate | cytosol | 1.5.1.3 | hay:C3V42_05920 or this:HZT40_08735 | -
rxn14120_c: 5,6,7,8-Tetrahydrofolate:NAD+ oxidoreductase | 2 NAD + Tetrahydrofolate <-> 2 NADH + 2 H+ + Folate | cytosol | 1.5.1.3 | hay:C3V42_05920 or this:HZT40_08735 | -
rxn01602_c: Dihydrofolate:NADP+ oxidoreductase | NADP + Dihydrofolate <-> NADPH + H+ + Folate | cytosol | 1.5.1.3 | hay:C3V42_05920 or this:HZT40_08735 | -
rxn32434_c: 5,6,7,8-Tetrahydrofolate:NAD+ oxidoreductase | NADH + H+ + Dihydrofolate <-> NAD + Tetrahydrofolate | cytosol | 1.5.1.3 | hay:C3V42_05920 or this:HZT40_08735 | -
rxn31923_c: Formate--Tetrahydrofolate Ligase | ATP + Formate + Tetrahydrofolate <-> ADP + Phosphate + 10-Formyltetrahydrofolate | cytosol | 6.3.4.3 | asac:ATHSA_0965 | -
rxn30128_c: 10-Formyltetrahydrofolate:L-methionyl-tRNA N-formyltransferase | L-Methionyl-tRNA + 10-Formyltetrahydrofolate <-> N-Formylmethionyl-tRNA + H+ + Tetrahydrofolate | cytosol | 2.1.2.9 | hhz:NCTC10839_00595 or haxi:HAALTHF_00280n or eat:EAT1b_2867 | -